Organism: Rhodoferax aquaticus. Proteins placed by automatic annotation (unreviewed entries).

Member: tRNA (guanine(46)-N(7))-methyltransferase (EC 2.1.1.33). Genes: trmB (EXZ61_10120, A0A515EPA3)
  guanosine(46) in tRNA + S-adenosyl-L-methionine = N(7)-methylguanosine(46) in tRNA + S-adenosyl-L-homocysteine [RHEA:42708]

Pathway: N(7)-methylguanine-tRNA biosynthesis (trna modification) in Rhodoferax aquaticus.
